Pathway: Betalain biosynthesis - Populus nigra (Lombardy poplar)
KEGG pathway pnz00965
Organism: Populus nigra (Lombardy poplar) (Eukaryotes > Plants > Eudicots > Willow family)
The steps and any description are KEGG's general ones. This genome's genes are matched to them by orthology.
Class: Metabolism > Biosynthesis of other secondary metabolites

Betalains are water-soluble nitrogen-containing pigments that are present in plants belonging to the order Caryophyllales (such as cactus and amaranth families) and in higher fungi. They contain betalamic acid as the chromophore and are classified into two types: betacyanins and betaxanthins. Betacyanins contain a cyclo-DOPA residue and exhibit red/violet coloration, while betaxanthins contain different amino acids or amino side chains and exhibit a yellow/orange coloration. The condensation of betalamic acid with amino acids (including cyclo-DOPA or amines) in plants is a spontaneous reaction, not an enzyme-catalyzed reaction.

## Reactions
3,4-Dihydroxy-L-phenylalanine => Dopamine. 3,4-Dihydroxy-L-phenylalanine <=> Dopamine + CO2 (R02080, EC 4.1.1.28). Catalysed by aromatic-L-amino-acid/L-tryptophan decarboxylase: 133668960, 133668975, 133668990, 133692603, 133698517.
